IMP biosynthesis via de novo pathway in Entomomonas moraniae

Class: Purine metabolism. Proteins placed by automatic annotation (unreviewed entries).

Sub-pathway: IMP from 5-formamido-1-(5-phospho-D-ribosyl)imidazole-4-carboxamide
Step 1 of 1: IMP cyclohydrolase (EC 3.5.4.10); phosphoribosylaminoimidazolecarboxamide formyltransferase (EC 2.1.2.3). Genes: purH (DM558_05385, A0A3Q9JIC7)
  IMP + H2O = 5-formamido-1-(5-phospho-D-ribosyl)imidazole-4-carboxamide [RHEA:18445]
  (6R)-10-formyltetrahydrofolate + 5-amino-1-(5-phospho-beta-D-ribosyl)imidazole-4-carboxamide = 5-formamido-1-(5-phospho-D-ribosyl)imidazole-4-carboxamide + (6S)-5,6,7,8-tetrahydrofolate [RHEA:22192]

Sub-pathway: N(1)-(5-phospho-D-ribosyl)glycinamide from 5-phospho-alpha-D-ribose 1-diphosphate
Step 1 of 2: amidophosphoribosyltransferase (EC 2.4.2.14). Genes: purF (DM558_07230, A0A3S9XDR2)
  5-phospho-beta-D-ribosylamine + L-glutamate + diphosphate = 5-phospho-alpha-D-ribose 1-diphosphate + L-glutamine + H2O [RHEA:14905]
Step 2 of 2: phosphoribosylamine--glycine ligase (EC 6.3.4.13). Genes: purD (DM558_05390, A0A3Q9JII1)
  5-phospho-beta-D-ribosylamine + glycine + ATP = N(1)-(5-phospho-beta-D-ribosyl)glycinamide + ADP + phosphate + H(+) [RHEA:17453]

Sub-pathway: N(2)-formyl-N(1)-(5-phospho-D-ribosyl)glycinamide from N(1)-(5-phospho-D-ribosyl)glycinamide (10-formyl THF route)
Step 1 of 1: phosphoribosylglycinamide formyltransferase 1 (EC 2.1.2.2). Genes: purN (DM558_10750, A0A3Q9JJV4)
  N(1)-(5-phospho-beta-D-ribosyl)glycinamide + (6R)-10-formyltetrahydrofolate = N(2)-formyl-N(1)-(5-phospho-beta-D-ribosyl)glycinamide + (6S)-5,6,7,8-tetrahydrofolate + H(+) [RHEA:15053]

Sub-pathway: N(2)-formyl-N(1)-(5-phospho-D-ribosyl)glycinamide from N(1)-(5-phospho-D-ribosyl)glycinamide (formate route)
Step 1 of 1: phosphoribosylglycinamide formyltransferase 2 (EC 6.3.1.21). Genes: purT (DM558_10470, A0A3Q9JM59)
  N(1)-(5-phospho-beta-D-ribosyl)glycinamide + formate + ATP = N(2)-formyl-N(1)-(5-phospho-beta-D-ribosyl)glycinamide + ADP + phosphate + H(+) [RHEA:24829]

Sub-pathway: 5-amino-1-(5-phospho-D-ribosyl)imidazole from N(2)-formyl-N(1)-(5-phospho-D-ribosyl)glycinamide
Step 1 of 2: phosphoribosylformylglycinamidine synthase (EC 6.3.5.3). Genes: purL (DM558_09505, A0A3S9XEY5)
  N(2)-formyl-N(1)-(5-phospho-beta-D-ribosyl)glycinamide + L-glutamine + ATP + H2O = 2-formamido-N(1)-(5-O-phospho-beta-D-ribosyl)acetamidine + L-glutamate + ADP + phosphate + H(+) [RHEA:17129]
Step 2 of 2: phosphoribosylformylglycinamidine cyclo-ligase (EC 6.3.3.1). Genes: purM (DM558_10755, A0A3S9XFJ3)
  2-formamido-N(1)-(5-O-phospho-beta-D-ribosyl)acetamidine + ATP = 5-amino-1-(5-phospho-beta-D-ribosyl)imidazole + ADP + phosphate + H(+) [RHEA:23032]

Sub-pathway: 5-amino-1-(5-phospho-D-ribosyl)imidazole-4-carboxylate from 5-amino-1-(5-phospho-D-ribosyl)imidazole (N5-CAIR route)
Step 1 of 2: 5-(carboxyamino)imidazole ribonucleotide synthase (EC 6.3.4.18). Genes: purK (DM558_14060, A0A451EPT0)
  5-amino-1-(5-phospho-beta-D-ribosyl)imidazole + hydrogencarbonate + ATP = 5-carboxyamino-1-(5-phospho-D-ribosyl)imidazole + ADP + phosphate + 2 H(+) [RHEA:19317]
Step 2 of 2: 5-(carboxyamino)imidazole ribonucleotide mutase (EC 5.4.99.18). Genes: purE (DM558_14055, A0A451EPS9)
  5-carboxyamino-1-(5-phospho-D-ribosyl)imidazole + H(+) = 5-amino-1-(5-phospho-D-ribosyl)imidazole-4-carboxylate [RHEA:13193]

Sub-pathway: 5-amino-1-(5-phospho-D-ribosyl)imidazole-4-carboxamide from 5-amino-1-(5-phospho-D-ribosyl)imidazole-4-carboxylate
Step 1 of 2: phosphoribosylaminoimidazolesuccinocarboxamide synthase (EC 6.3.2.6). Genes: purC (DM558_03680, A0A3Q9JKZ0)
  5-amino-1-(5-phospho-D-ribosyl)imidazole-4-carboxylate + L-aspartate + ATP = (2S)-2-[5-amino-1-(5-phospho-beta-D-ribosyl)imidazole-4-carboxamido]succinate + ADP + phosphate + 2 H(+) [RHEA:22628]
Step 2 of 2: adenylosuccinate lyase (EC 4.3.2.2). Genes: DM558_05290 (A0A3S9XCT0)
  N(6)-(1,2-dicarboxyethyl)-AMP = fumarate + AMP [RHEA:16853]
  (2S)-2-[5-amino-1-(5-phospho-beta-D-ribosyl)imidazole-4-carboxamido]succinate = 5-amino-1-(5-phospho-beta-D-ribosyl)imidazole-4-carboxamide + fumarate [RHEA:23920]

Sub-pathway: formate from 10-formyl-5,6,7,8-tetrahydrofolate
Step 1 of 1: formyltetrahydrofolate deformylase (EC 3.5.1.10). Genes: purU (DM558_00805, A0A3Q9JH59)
  (6R)-10-formyltetrahydrofolate + H2O = (6S)-5,6,7,8-tetrahydrofolate + formate + H(+) [RHEA:19833]
